EMBL GEMs Mycobacterium flavescens M6: Transport, Outer Membrane Porin
Organism: Mycobacterium flavescens M6
32 reactions.
The model file names no subsystems; reactions are grouped by the subsystem or pathway that their identifiers have in BiGG, VMH, KEGG or MetaCyc, so a group may be only a fragment of its pathway.

- 3 Hydroxyphenylacetic acid [extracellular space] <-> 3 Hydroxyphenylacetic acid [periplasm]. 3 hydroxyphenylacetic acid transport via diffusion extracellular to periplasm, no gene assigned.
- Allantoin [extracellular space] <-> Allantoin [periplasm]. Allantoin transport via diffusion (extracellular to periplasm), no gene assigned.
- N-Acetyl-D-glucosamine(anhydrous)N-Acetylmuramic acid [extracellular space] <-> N-Acetyl-D-glucosamine(anhydrous)N-Acetylmuramic acid [periplasm]. GlcNAc-anhMurNAc transport via diffusion (extracellular to periplasm), no gene assigned.
- Butanesulfonate [extracellular space] <-> Butanesulfonate [periplasm]. Butanesulfonate transport via diffusion (extracellular to periplasm), no gene assigned.
- Calcium [extracellular space] <-> Calcium [periplasm]. Calcium (Ca+2) transport via diffusion (extracellular to periplasm) (EC 3.6.3.8), no gene assigned.
- Cadmium [extracellular space] <-> Cadmium [periplasm]. Cadmium (Cd+2) transport via diffusion (extracellular to periplasm), no gene assigned.
- Choline [extracellular space] <-> Choline [periplasm]. Choline transport via diffusion (extracellular to periplasm), no gene assigned.
- Chloride [extracellular space] <-> Chloride [periplasm]. Chloride (Cl-1) transport via diffusion (extracellular to periplasm), no gene assigned.
- Co2+ [extracellular space] <-> Co2+ [periplasm]. Cobalt (Co+2) transport via diffusion (extracellular to periplasm), no gene assigned.
- L-Carnitine [extracellular space] <-> L-Carnitine [periplasm]. L-carnitine transport via diffusion (extracellular to periplasm), no gene assigned.
- D-Alanine [extracellular space] <-> D-Alanine [periplasm]. D-Alanine transport via diffusion (extracellular to periplasm), no gene assigned.
- Decanoate (n-C10:0) [extracellular space] <-> Decanoate (n-C10:0) [periplasm]. Decanoate transport via diffusion (extracellular to periplasm), no gene assigned.
- Fe2+ [extracellular space] <-> Fe2+ [periplasm]. Iron (II) transport via diffusion (extracellular to periplasm), no gene assigned.
- Formamide [extracellular space] <-> Formamide [periplasm]. Formamide transport via diffusion extracellular to periplasm, no gene assigned.
- D-Fructose [extracellular space] <-> D-Fructose [periplasm]. D-fructose transport via diffusion (extracellular to periplasm), no gene assigned.
- D-Glucose [extracellular space] <-> D-Glucose [periplasm]. Glucose transport via diffusion (extracellular to periplasm), no gene assigned.
- Glycine betaine [extracellular space] <-> Glycine betaine [periplasm]. Glycine betaine transport via diffusion (extracellular to periplasm), no gene assigned.
- H2O [extracellular space] <-> H2O [periplasm]. H2O transport via diffusion (extracellular to periplasm), spontaneous (no gene).
- Hg2+ [extracellular space] <-> Hg2+ [periplasm]. Mercury (Hg+2) transport via diffusion (extracellular to periplasm), no gene assigned.
- Isethionic acid [extracellular space] <-> Isethionic acid [periplasm]. Isethionate transport via diffusion (extracellular to periplasm), no gene assigned.
- Magnesium [extracellular space] <-> Magnesium [periplasm]. Magnesium (Mg+2) transport via diffusion (extracellular to periplasm), no gene assigned.
- Mn2+ [extracellular space] <-> Mn2+ [periplasm]. Manganese (Mn+2) transport via diffusion (extracellular to periplasm), no gene assigned.
- Ammonium [extracellular space] <-> Ammonium [periplasm]. Ammonia transport via diffusion (extracellular to periplasm), spontaneous (no gene).
- Octanoate (n-C8:0) [extracellular space] <-> Octanoate (n-C8:0) [periplasm]. Octanoate transport via diffusion (extracellular to periplasm), no gene assigned.
- Phosphate [extracellular space] <-> Phosphate [periplasm]. Phosphate transport via diffusion (extracellular to periplasm), no gene assigned.
- Propionate (n-C3:0) [extracellular space] <-> Propionate (n-C3:0) [periplasm]. Propionate transport via diffusion, no gene assigned.
- L-Prolinylglycine [extracellular space] <-> L-Prolinylglycine [periplasm]. L-Prolinylglycine transport via diffusion (extracellular to periplasm), no gene assigned.
- Putrescine [extracellular space] <-> Putrescine [periplasm]. Putrescine transport via diffusion (extracellular to periplasm), no gene assigned.
- D-Ribose [extracellular space] <-> D-Ribose [periplasm]. Ribose transport via diffusion (extracellular to periplasm), no gene assigned.
- Shikimate [extracellular space] <-> Shikimate [periplasm]. Shikimate transport via diffusion (extracellular to periplasm), no gene assigned.
- L-Threonine [extracellular space] <-> L-Threonine [periplasm]. L-threonine transport via diffusion (extracellular to periplasm), no gene assigned.
- Uracil [extracellular space] <-> Uracil [periplasm]. Uracil transport via diffusion (extracellular to periplasm), no gene assigned.